# RNA processing > pre-mRNA splicing > U2-type-intron-specific major spliceosome > U2 small nuclear ribonucleoprotein particle (snRNP) > U2AF pre-RNA splicing auxiliary factor heterodimer > small subunit U2AF1/U2AF35

Organism: Digitaria exilis
Source: MapMan bin assignment (PLAZA 5.0)

Genes assigned to this bin (3):
- Dexi2A01G0021640
- Dexi6A01G0001090
- Dexi6B01G0000870

Identifier: 16.2.1.2.11.1
Parent bin: RNA processing > pre-mRNA splicing > U2-type-intron-specific major spliceosome > U2 small nuclear ribonucleoprotein particle (snRNP) > U2AF pre-RNA splicing auxiliary factor heterodimer
